Regulon: Do018112.1 targets
Species: Dichanthelium oligosanthes
Database: PlantRegMap
Method: promoter scan with the factor's binding motif, no further support

Genes with the motif in their promoter (221):
Do000007.1 Do000031.1 Do000323.1 Do000436.1 Do000635.1 Do000692.1 Do000709.1 Do000806.1 Do001302.1 Do001864.1 Do002105.1 Do002129.1 Do002136.1 Do002142.1 Do002161.1 Do002328.1 Do002640.1 Do002878.1 Do003116.1 Do003158.1 Do003278.1 Do003321.1 Do003347.1 Do003582.1 Do003879.1
Do003916.1 Do003972.1 Do004283.1 Do004409.1 Do004450.1 Do004493.1 Do004721.1 Do004979.1 Do005135.1 Do005215.1 Do005818.1 Do005855.1 Do006045.1 Do006449.1 Do006922.1 Do007070.1 Do007156.1 Do007428.1 Do007438.1 Do007682.1 Do007712.1 Do007841.1 Do007849.1 Do008093.1 Do008094.1
Do008231.1 Do008429.1 Do008633.1 Do008635.1 Do008679.1 Do008698.1 Do008748.1 Do008888.1 Do009082.1 Do009106.1 Do009299.1 Do009349.1 Do009477.1 Do009534.1 Do009791.1 Do010018.1 Do010045.1 Do010354.1 Do010473.1 Do010501.1 Do010639.1 Do010767.1 Do010805.1 Do011039.1 Do011042.1
Do011074.1 Do011106.1 Do011352.1 Do011440.1 Do011703.1 Do011933.1 Do012488.1 Do012765.1 Do013280.1 Do013302.1 Do013336.1 Do013345.1 Do013875.1 Do013880.1 Do014232.1 Do014242.1 Do014328.1 Do014349.1 Do014418.1 Do014705.1 Do014773.1 Do015095.1 Do015278.1 Do015410.1 Do015496.1
Do015578.1 Do015893.1 Do015897.1 Do015925.1 Do015948.1 Do015955.1 Do016481.1 Do016619.1 Do016759.1 Do017127.1 Do017223.1 Do017324.1 Do017516.1 Do017550.1 Do017652.1 Do017770.1 Do018146.1 Do018226.1 Do018244.1 Do018512.1 Do018599.1 Do018797.1 Do018844.1 Do019106.1 Do019109.1
Do019240.1 Do019261.1 Do019308.1 Do019350.1 Do019426.1 Do019749.1 Do019840.1 Do019947.1 Do020005.1 Do020134.1 Do020256.1 Do020324.1 Do020452.1 Do020495.1 Do020530.1 Do020534.1 Do020554.1 Do020575.1 Do020600.1 Do020821.1 Do021055.1 Do021067.1 Do021225.1 Do021416.1 Do021681.1
Do021859.1 Do022091.1 Do022108.1 Do022135.1 Do022155.1 Do022232.1 Do022324.1 Do022406.1 Do022498.1 Do022852.1 Do022988.1 Do022991.1 Do023042.1 Do023332.1 Do023642.1 Do023645.1 Do023778.1 Do024051.1 Do024168.1 Do024205.1 Do024385.1 Do024419.1 Do024512.1 Do024564.1 Do024648.1
Do024773.1 Do024848.1 Do024982.1 Do024987.1 Do025272.1 Do025280.1 Do025335.1 Do025389.1 Do025505.1 Do025565.1 Do025806.1 Do025991.1 Do026263.1 Do026302.1 Do026585.1 Do026717.1 Do026805.1 Do026849.1 Do026942.1 Do026965.1 Do027014.1 Do027146.1 Do027153.1 Do027330.1 Do027548.1
Do027570.1 Do027578.1 Do027839.1 Do028178.1 Do028389.1 Do028458.1 Do028721.1 Do028731.1 Do028735.1 Do028901.1 Do028902.1 Do028909.1 Do029062.1 Do029387.1 Do029406.1 Do029432.1 Do029518.1 Do029622.1 Do029665.1 Do029875.1 Do029918.1
